Lipoprotein biosynthesis (diacylglyceryl transfer) in Campylobacter hyointestinalis subsp. hyointestinalis

Class: Protein modification. Proteins placed by automatic annotation (unreviewed entries).

Member: phosphatidylglycerol--prolipoprotein diacylglyceryl transferase (EC 2.5.1.145). Genes: lgt (ERS686654_01547, A0A0S4SFG2)
  L-cysteinyl-[prolipoprotein] + a 1,2-diacyl-sn-glycero-3-phospho-(1'-sn-glycerol) = an S-1,2-diacyl-sn-glyceryl-L-cysteinyl-[prolipoprotein] + sn-glycerol 1-phosphate + H(+) [RHEA:56712]
